# Phosphonate and phosphinate metabolism - Selenomonas sp. oral taxon 920
KEGG pathway selt00440
Organism: Selenomonas sp. oral taxon 920 (Prokaryotes > Bacteria > other Bacillota > Selenomonas)
The steps and any description are KEGG's general ones. This genome's genes are matched to them by orthology.
Class: Metabolism > Metabolism of other amino acids

[Reactions]
  Phosphoenolpyruvate <=> 3-Phosphonopyruvate (R00661, EC 5.4.2.9). Catalysed by phosphoenolpyruvate phosphomutase / 2-hydroxyethylphosphonate cytidylyltransferase: BCS37_10905.
  3-Phosphonopyruvate => Phosphonoacetaldehyde. 3-Phosphonopyruvate <=> Phosphonoacetaldehyde + CO2 (R04053, EC 4.1.1.82). Catalysed by phosphonopyruvate decarboxylase: BCS37_10940.
  2-Aminoethylphosphonate => Phosphonoacetaldehyde. 2-Aminoethylphosphonate + Pyruvate <=> Phosphonoacetaldehyde + L-Alanine (R04152, EC 2.6.1.37). Catalysed by 2-aminoethylphosphonate-pyruvate transaminase: BCS37_10915.
